Pathway: Inositol phosphate metabolism - Shewanella xiamenensis
KEGG pathway sxm00562
Organism: Shewanella xiamenensis (Prokaryotes > Bacteria > other Gammaproteobacteria > Shewanella)
Projected from a reference pathway through KEGG orthologs, so not all of it need apply to this organism.
Class: Metabolism > Carbohydrate metabolism

## Reactions
1D-myo-Inositol 3-phosphate => myo-Inositol. 1D-myo-Inositol 3-phosphate + H2O <=> myo-Inositol + Orthophosphate (R01187, EC 3.1.3.25). Catalysed by myo-inositol-1(or 4)-monophosphatase: suhB (MKD32_10965).
Inositol 1-phosphate => myo-Inositol. Inositol 1-phosphate + H2O <=> myo-Inositol + Orthophosphate (R01185, EC 3.1.3.25). Catalysed by myo-inositol-1(or 4)-monophosphatase: suhB.
3-Oxopropanoate => Acetyl-CoA. 3-Oxopropanoate + CoA + NAD+ <=> Acetyl-CoA + CO2 + NADH + H+ (R00705, EC 1.2.1.18, 1.2.1.27). Catalysed by malonate-semialdehyde dehydrogenase (acetylating) / methylmalonate-semialdehyde dehydrogenase: MKD32_05355, MKD32_13495.
3-Oxopropanoate => Acetyl-CoA. 3-Oxopropanoate + CoA + NADP+ <=> Acetyl-CoA + CO2 + NADPH + H+ (R00706, EC 1.2.1.18). Catalysed by malonate-semialdehyde dehydrogenase (acetylating) / methylmalonate-semialdehyde dehydrogenase: MKD32_05355, MKD32_13495.
Glycerone phosphate => D-Glyceraldehyde 3-phosphate. D-Glyceraldehyde 3-phosphate <=> Glycerone phosphate (R01015, EC 5.3.1.1). Catalysed by triosephosphate isomerase (TIM): tpiA (MKD32_15475).
myo-Inositol 4-phosphate => myo-Inositol. myo-Inositol 4-phosphate + H2O <=> myo-Inositol + Orthophosphate (R01186, EC 3.1.3.25). Catalysed by myo-inositol-1(or 4)-monophosphatase: suhB.

## Compounds on the reference map, across all species
Acetyl-CoA; D-Glucose 6-phosphate; Glycerone phosphate; D-Glyceraldehyde 3-phosphate; myo-Inositol; D-Glucuronate; 3-Oxopropanoate; D-Tagaturonate; 1,2-Diacyl-sn-glycerol; 2,4,6/3,5-Pentahydroxycyclohexanone; Inositol 1-phosphate; 1-Phosphatidyl-D-myo-inositol; Phytic acid; 1D-myo-Inositol 1,4-bisphosphate; 1D-myo-Inositol 1,3,4-trisphosphate; D-myo-Inositol 1,4,5-trisphosphate; 1D-myo-Inositol 1,3,4,5-tetrakisphosphate; 1-Phosphatidyl-1D-myo-inositol 4-phosphate; 1D-myo-Inositol 1,3,4,5,6-pentakisphosphate; myo-Inositol 4-phosphate; D-Bornesitol; L-Bornesitol; 1D-myo-Inositol 3-phosphate; D-myo-Inositol 1,3-bisphosphate; D-myo-Inositol 3,4-bisphosphate; 3D-3,5/4-Trihydroxycyclohexane-1,2-dione; 1D-myo-Inositol 1,3,4,6-tetrakisphosphate; 1D-myo-Inositol 3,4,5,6-tetrakisphosphate; 1-Phosphatidyl-1D-myo-inositol 3-phosphate; D-myo-Inositol 1,2,4,5,6-pentakisphosphate; Inositol 1,2,3,5,6-pentakisphosphate; 1-Phosphatidyl-D-myo-inositol 4,5-bisphosphate; Phosphatidylinositol-3,4,5-trisphosphate; scyllo-Inositol; 2-Deoxy-5-keto-D-gluconic acid; 2-Deoxy-5-keto-D-gluconic acid 6-phosphate; 1-Phosphatidyl-1D-myo-inositol 3,4-bisphosphate; 1D-myo-Inositol 1,4,5,6-tetrakisphosphate; 1-Phosphatidyl-1D-myo-inositol 3,5-bisphosphate; 1-Phosphatidyl-1D-myo-inositol 5-phosphate; 5-Deoxy-D-glucuronate; CDP-1L-myo-inositol; Bis(1L-myo-inositol)-3,1'-phosphate 1-phosphate; 1D-chiro-Inositol; 1-Keto-D-chiro-inositol; 3-Dehydro-scyllo-inosose; 5-Dehydro-L-gluconate

## Related pathways
Glycolysis / Gluconeogenesis; Citrate cycle (TCA cycle); Pentose and glucuronate interconversions; Glycerophospholipid metabolism
